Oxidative Phosphorylation in Roseivivax halodurans JCM 10272
Subsystem of EMBL GEMs Roseivivax halodurans JCM 10272, a genome-scale metabolic model of Roseivivax halodurans JCM 10272. It holds 20 reactions and 23 genes.
The model file names no subsystems; reactions are grouped by the subsystem or pathway that their identifiers have in BiGG, VMH, KEGG or MetaCyc, so a group may be only a fragment of its pathway.

reaction | equation | compartment | EC | gene rule | PMID
Cytochrome oxidase bd (ubiquinol-8: 2 protons) (periplasm) | 2 H+ [cytosol] + 0.5 O2 [cytosol] + Ubiquinol-8 [cytosol] => H2O [cytosol] + Ubiquinone-8 [cytosol] + 2 H+ [periplasm] | several | - | WP_037257259.1 and WP_037257262.1 | -
Glycerol-3-phosphate dehydrogenase (ubiquinone-8) | Glycerol 3-phosphate + Ubiquinone-8 => Dihydroxyacetone phosphate + Ubiquinol-8 | cytosol | - | WP_037261224.1 | -
Glucose dehydrogenase (ubiquinone-8 as acceptor) | Ubiquinone-8 [cytosol] + D-Glucose [extracellular space] + H2O [extracellular space] => Ubiquinol-8 [cytosol] + D-Gluconate [extracellular space] + H+ [extracellular space] | several | - | WP_037267292.1 | -
Glucose dehydrogenase (ubiquinone-8 as acceptor) (periplasm) | Ubiquinone-8 [cytosol] + D-Glucose [periplasm] + H2O [periplasm] => Ubiquinol-8 [cytosol] + D-Gluconate [periplasm] + H+ [periplasm] | several | - | WP_037262035.1 or WP_037267292.1 | -
L-Lactate dehydrogenase (ubiquinone) | L-Lactate + Ubiquinone-8 => Pyruvate + Ubiquinol-8 | cytosol | 1.1.2.3 | WP_037258843.1 or WP_037266125.1 | -
NADH dehydrogenase (ubiquinone-8 ) | H+ + NADH + Ubiquinone-8 => NAD+ + Ubiquinol-8 | cytosol | - | WP_037258849.1 | -
NADPH Quinone Reductase (Ubiquinone-8) | H+ + NADPH + Ubiquinone-8 => NADP+ + Ubiquinol-8 | cytosol | - | WP_037263365.1 | -
NAD transhydrogenase | NAD+ + NADPH => NADH + NADP+ | cytosol | 1.6.1.3 | WP_037261363.1 or (WP_037259831.1 and WP_037259834.1) | -
QRr | H+ + NADPH + Ubiquinone => NADP+ + Ubiquinol | cytosol | - | WP_037263363.1 | -
NAD(P) transhydrogenase | NADH [cytosol] + NADP+ [cytosol] + 2 H+ [extracellular space] => 2 H+ [cytosol] + NAD+ [cytosol] + NADPH [cytosol] | several | 1.6.1.1 | WP_037259831.1 and WP_037259834.1 | -
NAD(P) transhydrogenase (periplasm) | NADH [cytosol] + NADP+ [cytosol] + 2 H+ [periplasm] => 2 H+ [cytosol] + NAD+ [cytosol] + NADPH [cytosol] | several | 1.6.1.1 | WP_037259831.1 and WP_037259834.1 | -
Thioredoxin reductase (NADPH) | H+ + NADPH + Oxidized thioredoxin => NADP+ + Reduced thioredoxin | cytosol | 1.8.1.9 | WP_037258220.1 or WP_037259268.1 or WP_037259769.1 or WP_037264733.1 or (WP_037258220.1 and WP_037264733.1) or (WP_037264733.1 and WP_037266502.1) | -
CYO1a | 2 H+ [cytosol] + 2 Ferricytochrome c [cytosol] + Ubiquinol [cytosol] => 2 H+ [extracellular space] + 2 Ferrocytochrome c C42H53FeN8O6S2 [cytosol] + Ubiquinone [cytosol] | several | - | - | -
CYO1b | 0.5 O2 + 2 Ferrocytochrome c C42H53FeN8O6S2 => H2O + 2 Ferricytochrome c | cytosol | - | WP_037258567.1 and WP_037258569.1 and WP_037258575.1 and WP_037262707.1 | -
Dimethyl sulfoxide reductase (Demethylmenaquinol 8) | 2-Demethylmenaquinol 8 [cytosol] + Dimethyl sulfoxide [extracellular space] => 2-Demethylmenaquinone 8 [cytosol] + Dimethyl sulfide [extracellular space] + H2O [extracellular space] | several | - | - | -
NADH dehydrogenase (demethylmenaquinone-8 & 0 protons) | 2-Demethylmenaquinone 8 + H+ + NADH => 2-Demethylmenaquinol 8 + NAD+ | cytosol | - | WP_037258849.1 | -
L-Lactate dehydrogenase (menaquinone) | L-Lactate + Menaquinone 8 => Menaquinol 8 + Pyruvate | cytosol | 1.1.2.3 | WP_037258843.1 or WP_037266125.1 | -
Nitrate reductase (Menaquinol-8) | 2 H+ [cytosol] + Menaquinol 8 [cytosol] + Nitrate [cytosol] => H2O [cytosol] + Menaquinone 8 [cytosol] + Nitrite [cytosol] + 2 H+ [extracellular space] | several | - | - | -
NADH dehydrogenase (menaquinone-8 & 0 protons) | H+ + Menaquinone 8 + NADH => Menaquinol 8 + NAD+ | cytosol | - | WP_037258849.1 or WP_037260729.1 | -
NADPH Quinone Reductase (Menaquinone-8) | H+ + Menaquinone 8 + NADPH => Menaquinol 8 + NADP+ | cytosol | - | WP_037260729.1 | -